UDP-4-deoxy-4-formamido-beta-L-arabinose biosynthesis in Providencia rustigianii DSM 4541

Class: Nucleotide-sugar biosynthesis. Proteins placed by automatic annotation (unreviewed entries).

Sub-pathway: UDP-4-deoxy-4-formamido-beta-L-arabinose from UDP-alpha-D-glucuronate
Step 1 of 3: UDP-glucuronic acid oxidase (UDP-4-keto-hexauronic acid decarboxylating) (EC 1.1.1.305); UDP-4-amino-4-deoxy-L-arabinose formyltransferase (EC 2.1.2.13). Genes: arnA (PROVRUST_05208, D1NY82)
  UDP-alpha-D-glucuronate + NAD(+) = UDP-beta-L-threo-pentopyranos-4-ulose + CO2 + NADH [RHEA:24702]
  UDP-4-amino-4-deoxy-beta-L-arabinose + (6R)-10-formyltetrahydrofolate = UDP-4-deoxy-4-formamido-beta-L-arabinose + (6S)-5,6,7,8-tetrahydrofolate + H(+) [RHEA:24706]
Step 2 of 3: UDP-4-amino-4-deoxy-L-arabinose aminotransferase (EC 2.6.1.87). Genes: arnB (PROVRUST_05210, D1NY84)
  UDP-4-amino-4-deoxy-beta-L-arabinose + 2-oxoglutarate = UDP-beta-L-threo-pentopyranos-4-ulose + L-glutamate [RHEA:24710]
